L-proline degradation into L-glutamate in Streptomyces scabichelini

Class: Amino-acid degradation. Proteins placed by automatic annotation (unreviewed entries).

Sub-pathway: L-glutamate from L-proline
Step 1 of 2: proline dehydrogenase (EC 1.5.5.2). Genes: G5C60_39560 (A0A6G4VIC9)
  L-proline + a quinone = (S)-1-pyrroline-5-carboxylate + a quinol + H(+) [RHEA:23784]
Step 2 of 2: L-glutamate gamma-semialdehyde dehydrogenase (EC 1.2.1.88). Genes: pruA (G5C60_39555, A0A6G4VHG5)
  L-glutamate 5-semialdehyde + NAD(+) + H2O = L-glutamate + NADH + 2 H(+) [RHEA:30235]
